A KEGG organism pathway
Organism: Lelliottia jeotgali (Prokaryotes > Bacteria > Enterobacteria > Lelliottia)
Derived from the reference map by orthology, which does not show that the pathway is active here.

[Reactions]
1-Hydroxymethylnaphthalene => 1-Naphthaldehyde. 1-Hydroxymethylnaphthalene + NAD+ <=> 1-Naphthaldehyde + NADH + H+ (R06917, EC 1.1.1.1). Catalysed by S-(hydroxymethyl)glutathione dehydrogenase / alcohol dehydrogenase: LJPFL01_2029; acetaldehyde dehydrogenase / alcohol dehydrogenase: LJPFL01_2346; alcohol dehydrogenase, propanol-preferring: LJPFL01_2119; alcohol dehydrogenase: LJPFL01_4202.
(2-Naphthyl)methanol => 2-Naphthaldehyde. (2-Naphthyl)methanol + NAD+ <=> 2-Naphthaldehyde + NADH + H+ (R06927, EC 1.1.1.1). Catalysed by S-(hydroxymethyl)glutathione dehydrogenase / alcohol dehydrogenase: LJPFL01_2029; acetaldehyde dehydrogenase / alcohol dehydrogenase: LJPFL01_2346; alcohol dehydrogenase, propanol-preferring: LJPFL01_2119; alcohol dehydrogenase: LJPFL01_4202.

[Compounds on the reference map, across all species]
Catechol; Succinyl-CoA; 2,5-Dihydroxybenzoate; Salicylate; Naphthalene; (2-Naphthyl)methanol; 2,3-Dihydroxytoluene; Naphthalene-1,2-diol; 1-Hydroxy-2-naphthoate; cis-1,2-Dihydronaphthalene-1,2-diol; Salicylaldehyde; trans-o-Hydroxybenzylidenepyruvate; 2-Hydroxychromene-2-carboxylate; 4-Methylcatechol; 1-Methylnaphthalene; cis-1,2-Dihydroxy-1,2-dihydro-8-methylnaphthalene; 1,2-Dihydroxy-8-methylnaphthalene; 2-Hydroxy-8-methylchromene-2-carboxylate; 2-Hydroxy-3-methylbenzalpyruvate; 3-Methylsalicylaldehyde; 3-Methylsalicylate; 1-Hydroxymethylnaphthalene; 1-Naphthaldehyde; 1-Naphthoic acid; cis-1,2-Dihydroxy-1,2-dihydro-8-carboxynaphthalene; 1,2-Dihydroxy-8-carboxynaphthalene; 2-Carboxy-2-hydroxy-8-carboxychromene; 2-Hydroxy-3-carboxybenzalpyruvate; 3-Formylsalicylic acid; 2-Hydroxyisophthalic acid; 2-Methylnaphthalene; 2-Naphthaldehyde; 4-Formylsalicylic acid; 2-Naphthoic acid; cis-1,2-Dihydroxy-1,2-dihydro-7-methylnaphthalene; 4-Methylsalicylate; cis-1,2-Dihydroxy-1,2-dihydro-7-hydroxymethylnaphthalene; 1,2-Dihydroxy-7-hydroxymethylnaphthalene; 2-Hydroxy-7-hydroxymethylchromene-2-carboxylate; 2-Hydroxy-4-hydroxymethylbenzalpyruvate; 4-Hydroxymethylsalicylaldehyde; 4-Hydroxymethylsalicylate; 4-Hydroxymethylcatechol; 5,6,7,8-Tetrahydro-2-naphthoic acid; cis-2-Carboxycyclohexyl-acetic acid; Decahydro-2-naphthoic acid; Tetralin; 2-Naphtylmethylsuccinic acid; Naphthyl-2-methyl-succinyl-CoA; Naphthyl-2-methylene-succinyl-CoA; Naphthyl-2-hydroxymethyl-succinyl CoA; Naphthyl-2-oxomethyl-succinyl-CoA; 2-Naphthoyl-CoA; 1,6-Naphthalenedisulfonic acid; 2,6-Naphthalenedisulfonic acid; 1,2-Dihydroxynaphthalene-6-sulfonate; (Z)-4-(2-Hydroxy-5-sulfonatophenyl)-2-oxo-3-butenoate; 5-Sulfosalicylate; 1-Naphthalenesulfonic acid; 2-Naphthalenesulfonic acid

Name of this pathway: Naphthalene degradation - Lelliottia jeotgali
KEGG pathway lef00626
Class: Metabolism > Xenobiotics biodegradation and metabolism

[Related pathways]
Tyrosine metabolism; Benzoate degradation
